IMP biosynthesis via salvage pathway in Micromonospora taraxaci

Class: Purine metabolism. Proteins placed by automatic annotation (unreviewed entries).

Sub-pathway: IMP from hypoxanthine
Step 1 of 1: hypoxanthine phosphoribosyltransferase (EC 2.4.2.8). Genes: FHU34_11602 (A0A561VUJ6)
  IMP + diphosphate = hypoxanthine + 5-phospho-alpha-D-ribose 1-diphosphate [RHEA:17973]
  GMP + diphosphate = guanine + 5-phospho-alpha-D-ribose 1-diphosphate [RHEA:25424]
